Toluene degradation - Jatrophihabitans telluris
KEGG pathway jtl00623
Organism: Jatrophihabitans telluris (Prokaryotes > Bacteria > Actinomycetota > Jatrophihabitans)
Derived from the reference map by orthology, which does not show that the pathway is active here.
Only part of this genome's gene assignments is listed here.
Class: Metabolism > Xenobiotics biodegradation and metabolism

## Reactions
  Benzaldehyde => Benzoate. Benzaldehyde + NAD+ + H2O <=> Benzoate + NADH + H+ (R01419, EC 1.2.1.28). Catalysed by benzaldehyde dehydrogenase (NAD): M6D93_03080.
  3-Hydroxybenzaldehyde => 3-Hydroxybenzoate. 3-Hydroxybenzaldehyde + NAD+ + H2O <=> 3-Hydroxybenzoate + NADH + H+ (R07667, EC 1.2.1.28). Catalysed by benzaldehyde dehydrogenase (NAD): M6D93_03080.
  4-Hydroxybenzaldehyde => 4-Hydroxybenzoate. 4-Hydroxybenzaldehyde + NAD+ + H2O <=> 4-Hydroxybenzoate + NADH + H+ (R01293, EC 1.2.1.28). Catalysed by benzaldehyde dehydrogenase (NAD): M6D93_03080.
